One subsystem of EMBL GEMs Oceanobacillus senegalensis Marseille P3587, a genome-scale metabolic model of Oceanobacillus senegalensis Marseille P3587: 7 reactions and 9 genes.
The model file names no subsystems; reactions are grouped by the subsystem or pathway that their identifiers have in BiGG, VMH, KEGG or MetaCyc, so a group may be only a fragment of its pathway.

1. 3-hydroxyacyl-CoA dehydratase (3-hydroxyisobutyryl-CoA) (mitochondria), EC 4.2.1.17
   H2O + 2-Methylprop-2-enoyl-CoA -> (S)-3-Hydroxyisobutyryl-CoA  (cytosol)

2. 2 Methylprop 2 enoyl CoA  2 Methylbut 2 enoyl CoA, EC 4.2.1.17
   H2O + Trans-2-Methylbut-2-enoyl-CoA <-> (S)-3-Hydroxy-2-methylbutyryl-CoA  (cytosol)
   Genes: WP_085991750.1 or WP_085992297.1

3. 3 hydroxyacyl CoA dehydrogenase  2 Methylacetoacetyl CoA, EC 1.1.1.35
   NAD+ + (S)-3-Hydroxy-2-methylbutyryl-CoA <-> H+ + NADH + 2-Methyl-3-acetoacetyl-CoA  (cytosol)
   Genes: WP_085991433.1

4. 2-Methylacetyl-CoA thiolase, EC 2.3.1.9
   CoA + 2-Methyl-3-acetoacetyl-CoA -> Acetyl-CoA + Propanoyl-CoA  (cytosol)
   Genes: WP_085991434.1 or WP_085993878.1

5. 2-oxoisovalerate dehydrogenase (acylating; 4-methyl-2-oxopentaoate), EC 1.2.1.25
   4-Methyl-2-oxopentanoate + CoA + NAD+ -> CO2 + NADH + Isovaleryl-CoA  (cytosol)
   Genes: WP_085991955.1 and WP_085991956.1 and WP_085991957.1 and WP_085991958.1

6. 2-oxoisovalerate dehydrogenase (acylating; 3-methyl-2-oxobutanoate), EC 1.2.1.25
   3-Methyl-2-oxobutanoate + CoA + NAD+ -> CO2 + NADH + Isobutyryl-CoA  (cytosol)
   Genes: WP_085991955.1 and WP_085991956.1 and WP_085991957.1 and WP_085991958.1

7. 2-oxoisovalerate dehydrogenase (acylating; 3-methyl-2-oxopentanoate), EC 1.2.1.25
   (S)-3-Methyl-2-oxopentanoate + CoA + NAD+ -> CO2 + NADH + 2-Methylbutanoyl-CoA  (cytosol)
   Genes: WP_085991955.1 and WP_085991956.1 and WP_085991957.1 and WP_085991958.1

Subsystem: Valine, leucine and isoleucine degradation